# RNA biosynthesis > transcriptional regulation > transcription factor (DPB3)

Organism: Beta vulgaris subsp. vulgaris
Source: MapMan bin assignment (MapMan store resource 534)

Genes assigned to this bin (2):
- bv9_208100_jgpz
- bv6_150880_onnf

Identifier: 15.5.47
Parent bin: RNA biosynthesis > transcriptional regulation
